Organism: Manihot esculenta
Source: CassavaCyc table of unknown date (computationally predicted pathway/genome database)

Reaction steps:
1. a 1-phosphatidyl-1D-myo-inositol 4,5-bisphosphate + H2O => a 1,2-diacyl-sn-glycerol + D-myo-inositol (1,4,5)-trisphosphate + H+ (EC 3.1.4.11)
   enzyme: phosphatidylinositol 4,5-bisphosphate lipase C, encoded by Manes.01G161000, Manes.02G118900, Manes.02G119000, Manes.02G119100, Manes.04G025600, Manes.10G012700, Manes.10G012800, Manes.S029900
2. a phosphatidylcholine + H2O => phosphocholine + a 1,2-diacyl-sn-glycerol + H+ (EC 3.1.4.3)
   enzyme: phosphatidylcholine phosphohydrolase, encoded by Manes.09G131600
3. a phosphatidylcholine + H2O => a 1-lysophosphatidylcholine + a fatty acid + H+ (EC 3.1.1.32)
   enzyme: 1-lysophosphatidylcholine acylhydrolase, encoded by Manes.01G086100, Manes.01G274400, Manes.01G274500, Manes.02G043200, Manes.03G069300, Manes.04G053400, Manes.05G054900, Manes.05G055100, Manes.05G084600, Manes.06G162800, Manes.07G071300, Manes.10G077100, Manes.11G113200, Manes.11G113300, Manes.12G024900, Manes.12G091300, Manes.13G001900, Manes.13G026400, Manes.16G010100, Manes.16G036600, Manes.16G036700, Manes.16G036800, Manes.16G036900, Manes.16G037000, Manes.17G037100, Manes.17G074500
4. a phosphatidylcholine + H2O => a 2-lysophosphatidylcholine + a fatty acid + H+ (EC 3.1.1.4)
   enzyme: phosphatidylcholine 2-acylhydrolase, encoded by Manes.01G178500, Manes.01G207400, Manes.02G139100, Manes.03G030600, Manes.03G073800, Manes.05G076900, Manes.07G101200, Manes.10G045300, Manes.12G093400, Manes.12G102200, Manes.13G126900, Manes.18G033300, Manes.18G033400
5. a phosphatidylcholine + H2O => a phosphatidate + choline + H+ (EC 3.1.4.4)
   enzyme: phosphatidylcholine cholineesterase, encoded by Manes.01G069500, Manes.01G151100, Manes.02G110600, Manes.03G008700, Manes.03G199600, Manes.04G113900, Manes.05G041300, Manes.05G142100, Manes.08G114700, Manes.10G123500, Manes.11G027600, Manes.11G055100, Manes.15G009600, Manes.16G121600, Manes.18G009000, Manes.S069700

Genes (64): Manes.01G161000, Manes.02G118900, Manes.02G119000, Manes.02G119100, Manes.04G025600, Manes.10G012700, Manes.10G012800, Manes.S029900, Manes.09G131600, Manes.01G086100, Manes.01G274400, Manes.01G274500, Manes.02G043200, Manes.03G069300, Manes.04G053400, Manes.05G054900, Manes.05G055100, Manes.05G084600, Manes.06G162800, Manes.07G071300, Manes.10G077100, Manes.11G113200, Manes.11G113300, Manes.12G024900, Manes.12G091300, Manes.13G001900, Manes.13G026400, Manes.16G010100, Manes.16G036600, Manes.16G036700, Manes.16G036800, Manes.16G036900, Manes.16G037000, Manes.17G037100, Manes.17G074500, Manes.01G178500, Manes.01G207400, Manes.02G139100, Manes.03G030600, Manes.03G073800, Manes.05G076900, Manes.07G101200, Manes.10G045300, Manes.12G093400, Manes.12G102200, Manes.13G126900, Manes.18G033300, Manes.18G033400, Manes.01G069500, Manes.01G151100, Manes.02G110600, Manes.03G008700, Manes.03G199600, Manes.04G113900, Manes.05G041300, Manes.05G142100, Manes.08G114700, Manes.10G123500, Manes.11G027600, Manes.11G055100, Manes.15G009600, Manes.16G121600, Manes.18G009000, Manes.S069700

This is the pathway phospholipases

Identifier: LIPASYN-PWY
Synonyms: phospholipase pathway
Pathway class: Fatty Acid and Lipid Degradation; Metabolic Clusters
Evidence in the reference record: computational

Summary (from the reference record of this pathway):
Phospholipases hydrolyze phospholipids, and are ubiquitous in all organisms. In plants, at least four types of phospholipases have been reported including phospholipase A1 (PLA1), phospholipase A2 (PLA2), phospholipase C (PLC), and phospholipase D (PLD). PLAs are directly implicated in the removal of unusual fatty acids from phospholipids for their integration into triacylglycerol. PLAs are also involved in plant signal transduction, such as responding to auxin stimulation of growth, pathogen and elicitor (reviewed in[PMID 15130548]). PLCs hydrolyze phosphotidylinositol 4,5-bisphosphate (PIP2) to inositol 1,4,5-triphosphate and diacylglycerol, and are thus important in secondary messenger pathways[PMID 11377433]. Broad physiological activities have been postulated for PLDs, including plant responses to abscisic acid, ethylene, wounding, pathogen elicitation, seed germination, water loss, and nodulation[PMID 11706190]. PLA1 and PLA2 specifically hydrolyze the sn-1 and sn-2 acyl ester bond of phospholipids, respectively. In addition to PLA, phospholipase B (PLB) sequentially removes both sn-1 and sn-2 acyl groups of phospholipids.
